Transport, Inner Membrane in Actinomadura rifamycini DSM 43936
Subsystem of EMBL GEMs Actinomadura rifamycini DSM 43936, a genome-scale metabolic model of Actinomadura rifamycini DSM 43936. It holds 143 reactions and 77 genes.
The model file names no subsystems; reactions are grouped by the subsystem or pathway that their identifiers have in BiGG, VMH, KEGG or MetaCyc, so a group may be only a fragment of its pathway.

- 1,2-Diacyl-sn-glycerol (didodecanoyl, n-C12:0) [periplasm] => 1,2-Diacyl-sn-glycerol (didodecanoyl, n-C12:0) [cytosol]. 1,2 diacylglycerol transport via flipping (periplasm to cytoplasm, n-C12:0), no gene assigned.
- 1,2-Diacyl-sn-glycerol (ditetradecanoyl, n-C14:0) [periplasm] => 1,2-Diacyl-sn-glycerol (ditetradecanoyl, n-C14:0) [cytosol]. 1,2 diacylglycerol transport via flipping (periplasm to cytoplasm, n-C14:0), no gene assigned.
- 1,2-Diacyl-sn-glycerol (ditetradec-7-enoyl, n-C14:1) [periplasm] => 1,2-Diacyl-sn-glycerol (ditetradec-7-enoyl, n-C14:1) [cytosol]. 1,2 diacylglycerol transport via flipping (periplasm to cytoplasm, n-C14:1), no gene assigned.
- 1,2-Diacyl-sn-glycerol (dihexadecanoyl, n-C16:0) [periplasm] => 1,2-Diacyl-sn-glycerol (dihexadecanoyl, n-C16:0) [cytosol]. 1,2 diacylglycerol transport via flipping (periplasm to cytoplasm, n-C16:0), no gene assigned.
- 1,2-Diacyl-sn-glycerol (dihexadec-9-enoyl, n-C16:1) [periplasm] => 1,2-Diacyl-sn-glycerol (dihexadec-9-enoyl, n-C16:1) [cytosol]. 1,2 diacylglycerol transport via flipping (periplasm to cytoplasm, n-C16:1), no gene assigned.
- 1,2-Diacyl-sn-glycerol (dioctadecanoyl, n-C18:0) [periplasm] => 1,2-Diacyl-sn-glycerol (dioctadecanoyl, n-C18:0) [cytosol]. 1,2 diacylglycerol transport via flipping (periplasm to cytoplasm, n-C18:0), no gene assigned.
- 1,2-Diacyl-sn-glycerol (dioctadec-11-enoyl, n-C18:1) [periplasm] => 1,2-Diacyl-sn-glycerol (dioctadec-11-enoyl, n-C18:1) [cytosol]. 1,2 diacylglycerol transport via flipping (periplasm to cytoplasm, n-C18:1), no gene assigned.
- (S)-Propane-1,2-diol [periplasm] <=> (S)-Propane-1,2-diol [cytosol]. (S)-Propane-1,2-diol facilitated transport (periplasm), encoded by WP_026406158.1.
- 2-octadec-11-enoyl-sn-glycerol 3-phosphate [periplasm] => 2-octadec-11-enoyl-sn-glycerol 3-phosphate [cytosol]. 2-Acyl-sn-glycero-3-phosphatidate (n-C18:1) transporter via facilitated diffusion (periplasm), no gene assigned.
- 2-Acyl-sn-glycero-3-phosphoethanolamine (n-C12:0) [periplasm] => 2-Acyl-sn-glycero-3-phosphoethanolamine (n-C12:0) [cytosol]. 2-Acyl-sn-glycero-3-phosphoethanolamine (n-C12:0) transporter via facilitated diffusion (periplasm), no gene assigned.
- 2-Acyl-sn-glycero-3-phosphoethanolamine (n-C14:0) [periplasm] => 2-Acyl-sn-glycero-3-phosphoethanolamine (n-C14:0) [cytosol]. 2-Acyl-sn-glycero-3-phosphoethanolamine (n-C14:0) transporter via facilitated diffusion (periplasm), no gene assigned.
- 2-Acyl-sn-glycero-3-phosphoethanolamine (n-C14:1) [periplasm] => 2-Acyl-sn-glycero-3-phosphoethanolamine (n-C14:1) [cytosol]. 2-Acyl-sn-glycero-3-phosphoethanolamine (n-C14:1) transporter via facilitated diffusion (periplasm), no gene assigned.
- 2-Acyl-sn-glycero-3-phosphoethanolamine (n-C16:0) [periplasm] => 2-Acyl-sn-glycero-3-phosphoethanolamine (n-C16:0) [cytosol]. 2-Acyl-sn-glycero-3-phosphoethanolamine (n-C16:0) transporter via facilitated diffusion (periplasm), no gene assigned.
- 2-Acyl-sn-glycero-3-phosphoethanolamine (n-C16:1) [periplasm] => 2-Acyl-sn-glycero-3-phosphoethanolamine (n-C16:1) [cytosol]. 2-Acyl-sn-glycero-3-phosphoethanolamine (n-C16:1) transporter via facilitated diffusion (periplasm), no gene assigned.
- 2-Acyl-sn-glycero-3-phosphoethanolamine (n-C18:0) [periplasm] => 2-Acyl-sn-glycero-3-phosphoethanolamine (n-C18:0) [cytosol]. 2-Acyl-sn-glycero-3-phosphoethanolamine (n-C18:0) transporter via facilitated diffusion (periplasm), no gene assigned.
- 2-Acyl-sn-glycero-3-phosphoethanolamine (n-C18:1) [periplasm] => 2-Acyl-sn-glycero-3-phosphoethanolamine (n-C18:1) [cytosol]. 2-Acyl-sn-glycero-3-phosphoethanolamine (n-C18:1) transporter via facilitated diffusion (periplasm), no gene assigned.
- 2-Acyl-sn-glycero-3-phosphoglycerol (n-C14:1) [periplasm] => 2-Acyl-sn-glycero-3-phosphoglycerol (n-C14:1) [cytosol]. 2-Acyl-sn-glycero-3-phosphoglycerol (n-C14:1) transporter via facilitated diffusion (periplasm), no gene assigned.
- 2-Acyl-sn-glycero-3-phosphoglycerol (n-C16:0) [periplasm] => 2-Acyl-sn-glycero-3-phosphoglycerol (n-C16:0) [cytosol]. 2-Acyl-sn-glycero-3-phosphoglycerol (n-C16:0) transporter via facilitated diffusion (periplasm), no gene assigned.
- 2-Acyl-sn-glycero-3-phosphoglycerol (n-C18:1) [periplasm] => 2-Acyl-sn-glycero-3-phosphoglycerol (n-C18:1) [cytosol]. 2-Acyl-sn-glycero-3-phosphoglycerol (n-C18:1) transporter via facilitated diffusion (periplasm), no gene assigned.
- H+ [periplasm] + 2-Dehydro-D-gluconate [periplasm] => H+ [cytosol] + 2-Dehydro-D-gluconate [cytosol]. 2DHGLCNkt tpp, no gene assigned.
- H+ [periplasm] + 3-Methylbutanoic acid [periplasm] => H+ [cytosol] + 3-Methylbutanoic acid [cytosol]. H+/Isovalerate symport (periplasm), encoded by WP_026405140.1.
- Sodium [periplasm] + 3-Methylbutanoic acid [periplasm] => Sodium [cytosol] + 3-Methylbutanoic acid [cytosol]. Na+/Isovalerate symport (periplasm), encoded by WP_026405140.1.
- H+ [periplasm] + 4-Hydroxybenzaldehyde [periplasm] => H+ [cytosol] + 4-Hydroxybenzaldehyde [cytosol]. 4-hydroxybenzoaldehyde transport in via proton symport  (periplasm), no gene assigned.
- H+ [periplasm] + 4-Hydroxyphenylacetate [periplasm] => H+ [cytosol] + 4-Hydroxyphenylacetate [cytosol]. 4 hydroxyphenylacetate transport in via proton symport periplasm, encoded by WP_026402692.1 or WP_051301644.1.
- 5-Dehydro-D-gluconate [periplasm] + H+ [periplasm] <=> 5-Dehydro-D-gluconate [cytosol] + H+ [cytosol]. 5-Dehydro-D-gluconate transport via proton symport, reversible (periplasm), encoded by WP_034520320.1.
- Acetate [periplasm] + H+ [periplasm] <=> Acetate [cytosol] + H+ [cytosol]. Acetate reversible transport via proton symport (periplasm), encoded by WP_026405140.1.
- Acetate [periplasm] + Sodium [periplasm] <=> Acetate [cytosol] + Sodium [cytosol]. Na+/Acetate symport (periplasm), encoded by WP_026405140.1.
- ATP [cytosol] + H2O [cytosol] + D-Alanyl-D-alanine [periplasm] => ADP [cytosol] + D-Alanyl-D-alanine [cytosol] + H+ [cytosol] + Phosphate [cytosol]. D-alanyl-D-alanine (DalaDala) transport via ABC system (periplasm), encoded by (WP_026402312.1 and WP_026402804.1 and WP_026404129.1 and WP_026405960.1 and WP_084550775.1) or (WP_026402312.1 and WP_026402804.1 and WP_026404129.1 and WP_026406198.1 and WP_084550775.1) or (WP_026404907.1 and WP_034517792.1 and WP_034521917.1 and WP_051300436.1 and WP_084550990.1) or (WP_026404907.1 and WP_034517792.1 and WP_034521917.1 and WP_084550548.1 and WP_084550990.1).
- L-Alanine [periplasm] + H+ [periplasm] => L-Alanine [cytosol] + H+ [cytosol]. L-alanine transport in via proton symport (periplasm), encoded by WP_084550531.1.
- ATP [cytosol] + H2O [cytosol] + L-Arginine [periplasm] => ADP [cytosol] + L-Arginine [cytosol] + H+ [cytosol] + Phosphate [cytosol]. L-arginine transport via ABC system (periplasm) (EC 3.6.3.21), encoded by WP_034516901.1 and WP_051300286.1.
- Agmatine [cytosol] + L-Arginine [periplasm] <=> L-Arginine [cytosol] + Agmatine [periplasm]. Arginine/agmatine antiport (periplasm), encoded by WP_051301430.1.
- Arsenite [cytosol] + Sodium [periplasm] => Sodium [cytosol] + Arsenite [periplasm]. Arsenite transporter via sodium antiport (periplasm), encoded by WP_026403493.1.
- Arsenite [cytosol] + ATP [cytosol] + H2O [cytosol] => ADP [cytosol] + H+ [cytosol] + Phosphate [cytosol] + Arsenite [periplasm]. Arsenite efflux via ATP hydrolysis (periplasm) (EC 3.6.3.16), encoded by WP_026400875.1.
- Beta-Alanine [periplasm] + H+ [periplasm] => Beta-Alanine [cytosol] + H+ [cytosol]. Beta-alanine transport in via proton symport (periplasm), encoded by WP_084550531.1.
- Butyrate (n-C4:0) [periplasm] + H+ [periplasm] <=> Butyrate (n-C4:0) [cytosol] + H+ [cytosol]. Butyrate transport via proton symport, reversible (periplasm), encoded by WP_026405140.1.
- Butyrate (n-C4:0) [periplasm] + Sodium [periplasm] => Butyrate (n-C4:0) [cytosol] + Sodium [cytosol]. Butyrate transport via sodium symport (periplasm), encoded by WP_026405140.1.
- H+ [periplasm] + Benzyl alcohol [periplasm] => H+ [cytosol] + Benzyl alcohol [cytosol]. Benzyl alcohol transport in via proton symport (periplasm), no gene assigned.
- H+ [periplasm] + Benzoate [periplasm] => H+ [cytosol] + Benzoate [cytosol]. Benzoate transport in via proton symport (periplasm), encoded by WP_051301592.1.
- ATP [cytosol] + H2O [cytosol] + Calcium [periplasm] => ADP [cytosol] + Calcium [cytosol] + H+ [cytosol] + Phosphate [cytosol]. Calcium transport via ABC system (periplasm) (EC 3.6.3.8), encoded by WP_084551111.1.
- Phosphoenolpyruvate [cytosol] + Cellobiose [extracellular space] => Pyruvate [cytosol] + 6pgg c [cytosol]. Cellobiose transport via PEPPyr PTS, no gene assigned.
- H+ [periplasm] + Pyruvate [periplasm] <=> H+ [cytosol] + Pyruvate [cytosol]. Pyruvate reversible transport via proton symport (periplasm), encoded by WP_026405140.1.
- ATP [cytosol] + H2O [cytosol] + Cys-Gly [periplasm] => ADP [cytosol] + Cys-Gly [cytosol] + H+ [cytosol] + Phosphate [cytosol]. L-Cysteinylglycine (Cys-Gly) transport via ABC system (periplasm), encoded by (WP_026402312.1 and WP_026402804.1 and WP_026404129.1 and WP_026405960.1 and WP_084550775.1) or (WP_026402312.1 and WP_026402804.1 and WP_026404129.1 and WP_026406198.1 and WP_084550775.1).
- Choline [periplasm] + H+ [periplasm] => Choline [cytosol] + H+ [cytosol]. Choline transport via proton symport (periplasm), encoded by WP_084549980.1.
- CO2 [periplasm] <=> CO2 [cytosol]. CO2 transporter via diffusion (periplasm), spontaneous (no gene).
- D-Carnitine [periplasm] + H+ [periplasm] <=> D-Carnitine [cytosol] + H+ [cytosol]. D-carnitine outward transport (H+ antiport), encoded by WP_051300219.1.
- L-Carnitine [periplasm] + H+ [periplasm] <=> L-Carnitine [cytosol] + H+ [cytosol]. L-carnitine outward transport (H+ antiport), encoded by WP_051300219.1.
- ATP [cytosol] + H2O [cytosol] + Crotonobetaine [periplasm] => ADP [cytosol] + Crotonobetaine [cytosol] + H+ [cytosol] + Phosphate [cytosol]. Crotonobetaine transport via ABC system (periplasm), no gene assigned.
- Crotonobetaine [periplasm] + H+ [periplasm] <=> Crotonobetaine [cytosol] + H+ [cytosol]. Cronobetaine outward transport (H+ antiport), encoded by WP_051300219.1.
- ATP [cytosol] + H2O [cytosol] + Cu2+ [periplasm] => ADP [cytosol] + Cu2+ [cytosol] + H+ [cytosol] + Phosphate [cytosol]. Copper transport via ABC system (periplasm) (EC 3.6.3.4), encoded by WP_026403273.1 and WP_026405584.1 and WP_034521280.1.
- D-Alanine [periplasm] + H+ [periplasm] => D-Alanine [cytosol] + H+ [cytosol]. D-alanine transport in via proton symport (periplasm), encoded by WP_084550531.1.
- H+ [periplasm] + D-Serine [periplasm] => H+ [cytosol] + D-Serine [cytosol]. D-serine transport in via proton symport (periplasm), encoded by WP_084550531.1.
- ATP [cytosol] + H2O [cytosol] + Ethanesulfonate [periplasm] => ADP [cytosol] + Ethanesulfonate [cytosol] + H+ [cytosol] + Phosphate [cytosol]. Ethanesulfonate transport via ABC system (periplasm), encoded by WP_026401581.1 and WP_026404936.1 and WP_084551020.1.
- Ethanol [periplasm] <=> Ethanol [cytosol]. Ethanol reversible transport via diffusion (periplasm), spontaneous (no gene).
- GTP [cytosol] + H2O [cytosol] + Fe2+ [periplasm] => Fe2+ [cytosol] + GDP [cytosol] + H+ [cytosol] + Phosphate [cytosol]. Iron (II) transport via ABC system (GTP) (periplasm), encoded by WP_034519863.1.
- GTP [cytosol] + H2O [cytosol] + Fe3+ [periplasm] => Fe3+ [cytosol] + GDP [cytosol] + H+ [cytosol] + Phosphate [cytosol]. Iron (III) transport via ABC system (GTP) (periplasm), encoded by WP_034519863.1.
- ATP [cytosol] + Enterochelin [cytosol] + H2O [cytosol] => ADP [cytosol] + H+ [cytosol] + Phosphate [cytosol] + Enterochelin [periplasm]. Enterochelin transport2 via ABC system periplasm, encoded by WP_026405865.1.
- Enterochelin [cytosol] + H+ [periplasm] => H+ [cytosol] + Enterochelin [periplasm]. Enterochelin transport (secretion), encoded by WP_064743795.1.
- D-Galactose [periplasm] + H+ [periplasm] => D-Galactose [cytosol] + H+ [cytosol]. D-galactose transport in via proton symport (periplasm), encoded by WP_026401582.1.
- D-Galacturonate [periplasm] + H+ [periplasm] <=> D-Galacturonate [cytosol] + H+ [cytosol]. D-galacturonate transport via proton symport, reversible (periplasm), encoded by WP_084549876.1.
- D-Gluconate [periplasm] + H+ [periplasm] <=> D-Gluconate [cytosol] + H+ [cytosol]. D-gluconate transport via proton symport, reversible (periplasm), encoded by WP_026402851.1 or WP_034520320.1.
- D-Glucose [periplasm] + H+ [periplasm] => D-Glucose [cytosol] + H+ [cytosol]. D-glucose transport in via proton symport (periplasm), encoded by WP_026401582.1 or WP_026404156.1.
- D-Glucuronate [periplasm] + H+ [periplasm] <=> D-Glucuronate [cytosol] + H+ [cytosol]. D-glucuronate transport via proton symport, reversible (periplasm), encoded by WP_084549876.1.
- Glycine betaine [periplasm] + H+ [periplasm] => Glycine betaine [cytosol] + H+ [cytosol]. Glycine betaine transport via proton symport (periplasm), encoded by WP_051300219.1.
- Phosphate [cytosol] + Glycerol 3-phosphate [periplasm] => Glycerol 3-phosphate [cytosol] + Phosphate [periplasm]. Glycerol-3-phosphate : phosphate antiporter (periplasm), no gene assigned.
- Glycerol [cytosol] <=> Glycerol [periplasm]. Glycerol transport via channel (periplasm), encoded by WP_026406158.1 (can also be spontaneous).
- Glycine [periplasm] + H+ [periplasm] => Glycine [cytosol] + H+ [cytosol]. Glycine transport in via proton symport (periplasm), encoded by WP_084550531.1.
- H2O [periplasm] <=> H2O [cytosol]. H2O transport via diffusion (periplasm), encoded by WP_051300768.1 (can also be spontaneous).
- H+ [periplasm] + Hexanoate (n-C6:0) [periplasm] <=> H+ [cytosol] + Hexanoate (n-C6:0) [cytosol]. Hexanoate transport via proton symport, reversible (periplasm), no gene assigned.
- ATP [cytosol] + H2O [cytosol] + L-Histidine [periplasm] => ADP [cytosol] + H+ [cytosol] + L-Histidine [cytosol] + Phosphate [cytosol]. L-histidine transport via ABC system (periplasm) (EC 3.6.3.21), encoded by WP_034516901.1 and WP_051300286.1.
- H+ [periplasm] + L-Idonate [periplasm] <=> H+ [cytosol] + L-Idonate [cytosol]. L-idonate transport via proton symport, reversible (periplasm) (EC 3.6.3), encoded by WP_034520320.1.
- ATP [cytosol] + H2O [cytosol] + L-Isoleucine [periplasm] => ADP [cytosol] + H+ [cytosol] + L-Isoleucine [cytosol] + Phosphate [cytosol]. L-isoleucine transport via ABC system (periplasm), encoded by (WP_026403386.1 and WP_026406253.1 and WP_051301580.1 and WP_064743796.1 and WP_084551196.1) or (WP_026405888.1 and WP_051301543.1 and WP_051301580.1 and WP_084550552.1 and WP_084551196.1).
- ATP [cytosol] + H2O [cytosol] + Isethionic acid [periplasm] => ADP [cytosol] + H+ [cytosol] + Isethionic acid [cytosol] + Phosphate [cytosol]. Isethionate transport via ABC system (periplasm), encoded by WP_026401581.1 and WP_026404936.1 and WP_084551020.1.
- Lactose [cytosol] + H+ [periplasm] => H+ [cytosol] + Lactose [periplasm]. Lactose transport via proton aniport (periplasm), encoded by WP_026404096.1.
- ATP [cytosol] + H2O [cytosol] + L-Leucine [periplasm] => ADP [cytosol] + H+ [cytosol] + L-Leucine [cytosol] + Phosphate [cytosol]. L-leucine transport via ABC system (periplasm), encoded by (WP_026400733.1 and WP_026406081.1 and WP_034520827.1 and WP_051301580.1) or (WP_026403386.1 and WP_026406253.1 and WP_051301580.1 and WP_064743796.1 and WP_084551196.1) or (WP_026403485.1 and WP_026405888.1 and WP_026406081.1 and WP_034520827.1 and WP_051301580.1) or (WP_026403485.1 and WP_026405888.1 and WP_026406081.1 and WP_051301543.1 and WP_051301580.1) or (WP_026403485.1 and WP_026405888.1 and WP_034520827.1 and WP_051301580.1 and WP_084551196.1) or (WP_026405888.1 and WP_051301543.1 and WP_051301580.1 and WP_084550552.1 and WP_084551196.1).
- Methanol [periplasm] <=> Methanol [cytosol]. Methanol reversible transport via diffusion (periplasm), spontaneous (no gene).
- ATP [cytosol] + H2O [cytosol] + Methanesulfonate [periplasm] => ADP [cytosol] + H+ [cytosol] + Methanesulfonate [cytosol] + Phosphate [cytosol]. Methanesulfonate transport via ABC system (periplasm), encoded by WP_026401581.1 and WP_026404936.1 and WP_084551020.1.
- M-Xylene [periplasm] <=> M-Xylene [cytosol]. XYLtpp, no gene assigned.
- Potassium [cytosol] + Ammonium [periplasm] => Ammonium [cytosol] + Potassium [periplasm]. Ammonium transport out via K+ antiport (periplasm), encoded by WP_034517828.1.
- ATP [cytosol] + H2O [cytosol] + 1,2-didodecanoyl-sn-glycerol 3-phosphate [cytosol] => ADP [cytosol] + H+ [cytosol] + Phosphate [cytosol] + 1,2-didodecanoyl-sn-glycerol 3-phosphate [periplasm]. Phosphatidate transport via ABC system (n-C12:0, periplasm), encoded by WP_034516457.1 or WP_084551324.1.
- ATP [cytosol] + H2O [cytosol] + 1,2-ditetradecanoyl-sn-glycerol 3-phosphate [cytosol] => ADP [cytosol] + H+ [cytosol] + Phosphate [cytosol] + 1,2-ditetradecanoyl-sn-glycerol 3-phosphate [periplasm]. Phosphatidate transport via ABC system (n-C14:0, periplasm), encoded by WP_034516457.1 or WP_084551324.1.
- ATP [cytosol] + H2O [cytosol] + 1,2-ditetradec-7-enoyl-sn-glycerol 3-phosphate [cytosol] => ADP [cytosol] + H+ [cytosol] + Phosphate [cytosol] + 1,2-ditetradec-7-enoyl-sn-glycerol 3-phosphate [periplasm]. Phosphatidate transport via ABC system (n-C14:1, periplasm), encoded by WP_034516457.1 or WP_084551324.1.
- ATP [cytosol] + H2O [cytosol] + 1,2-dihexadecanoyl-sn-glycerol 3-phosphate [cytosol] => ADP [cytosol] + H+ [cytosol] + Phosphate [cytosol] + 1,2-dihexadecanoyl-sn-glycerol 3-phosphate [periplasm]. Phosphatidate transport via ABC system (n-C16:0, periplasm), encoded by WP_034516457.1 or WP_084551324.1.
- ATP [cytosol] + H2O [cytosol] + 1,2-dihexadec-9-enoyl-sn-glycerol 3-phosphate [cytosol] => ADP [cytosol] + H+ [cytosol] + Phosphate [cytosol] + 1,2-dihexadec-9-enoyl-sn-glycerol 3-phosphate [periplasm]. Phosphatidate transport via ABC system (n-C16:1, periplasm), encoded by WP_034516457.1 or WP_084551324.1.
- ATP [cytosol] + H2O [cytosol] + 1,2-dioctadecanoyl-sn-glycerol 3-phosphate [cytosol] => ADP [cytosol] + H+ [cytosol] + Phosphate [cytosol] + 1,2-dioctadecanoyl-sn-glycerol 3-phosphate [periplasm]. Phosphatidate transport via ABC system (n-C18:0, periplasm), encoded by WP_034516457.1 or WP_084551324.1.
- ATP [cytosol] + H2O [cytosol] + 1,2-dioctadec-11-enoyl-sn-glycerol 3-phosphate [cytosol] => ADP [cytosol] + H+ [cytosol] + Phosphate [cytosol] + 1,2-dioctadec-11-enoyl-sn-glycerol 3-phosphate [periplasm]. Phosphatidate transport via ABC system (n-C18:1, periplasm), encoded by WP_034516457.1 or WP_084551324.1.
- Sodium [periplasm] + Phenylacetic acid [periplasm] <=> Sodium [cytosol] + Phenylacetic acid [cytosol]. Phenylacetic acid transport via sodium symport MSF, encoded by WP_051301524.1.
- ATP [cytosol] + H2O [cytosol] + Phosphatidylethanolamine (didodecanoyl, n-C12:0) [cytosol] => ADP [cytosol] + H+ [cytosol] + Phosphate [cytosol] + Phosphatidylethanolamine (didodecanoyl, n-C12:0) [periplasm]. Phosphatidylethanolamine transport via ABC system (n-C12:0, periplasm), encoded by WP_026405865.1 or WP_034516457.1 or WP_084551324.1.
- ATP [cytosol] + H2O [cytosol] + Phosphatidylethanolamine (ditetradecanoyl, n-C14:0) [cytosol] => ADP [cytosol] + H+ [cytosol] + Phosphate [cytosol] + Phosphatidylethanolamine (ditetradecanoyl, n-C14:0) [periplasm]. Phosphatidylethanolamine transport via ABC system (n-C14:0, periplasm), encoded by WP_034516457.1 or WP_084551324.1.
- ATP [cytosol] + H2O [cytosol] + Phosphatidylethanolamine (ditetradec-7-enoyl, n-C14:1) [cytosol] => ADP [cytosol] + H+ [cytosol] + Phosphate [cytosol] + Phosphatidylethanolamine (ditetradec-7-enoyl, n-C14:1) [periplasm]. Phosphatidylethanolamine transport via ABC system (n-C14:1, periplasm), encoded by WP_034516457.1 or WP_084551324.1.
- ATP [cytosol] + H2O [cytosol] + Phosphatidylethanolamine (dihexadecanoyl, n-C16:0) [cytosol] => ADP [cytosol] + H+ [cytosol] + Phosphate [cytosol] + Phosphatidylethanolamine (dihexadecanoyl, n-C16:0) [periplasm]. Phosphatidylethanolamine transport via ABC system (n-C16:0, periplasm), encoded by WP_026405865.1 or WP_034516457.1 or WP_084551324.1.
- ATP [cytosol] + H2O [cytosol] + Phosphatidylethanolamine (dihexadec-9enoyl, n-C16:1) [cytosol] => ADP [cytosol] + H+ [cytosol] + Phosphate [cytosol] + Phosphatidylethanolamine (dihexadec-9enoyl, n-C16:1) [periplasm]. Phosphatidylethanolamine transport via ABC system (n-C16:1, periplasm), encoded by WP_026405865.1 or WP_034516457.1 or WP_084551324.1.
- ATP [cytosol] + H2O [cytosol] + Phosphatidylethanolamine (dioctadecanoyl, n-C18:0) [cytosol] => ADP [cytosol] + H+ [cytosol] + Phosphate [cytosol] + Phosphatidylethanolamine (dioctadecanoyl, n-C18:0) [periplasm]. Phosphatidylethanolamine transport via ABC system (n-C18:0, periplasm), encoded by WP_026405865.1 or WP_034516457.1 or WP_084551324.1.
- ATP [cytosol] + H2O [cytosol] + Phosphatidylethanolamine (dioctadec-11-enoyl, n-C18:1) [cytosol] => ADP [cytosol] + H+ [cytosol] + Phosphate [cytosol] + Phosphatidylethanolamine (dioctadec-11-enoyl, n-C18:1) [periplasm]. Phosphatidylethanolamine transport via ABC system (n-C18:1, periplasm), encoded by WP_026405865.1 or WP_034516457.1 or WP_084551324.1.
- ATP [cytosol] + H2O [cytosol] + Phosphatidylglycerol (didodecanoyl, n-C12:0) [cytosol] => ADP [cytosol] + H+ [cytosol] + Phosphate [cytosol] + Phosphatidylglycerol (didodecanoyl, n-C12:0) [periplasm]. Phosphatidylglycerol transport via ABC system (n-C12:0, periplasm), encoded by WP_034516457.1 or WP_084551324.1.
- ATP [cytosol] + H2O [cytosol] + Phosphatidylglycerol (ditetradecanoyl, n-C14:0) [cytosol] => ADP [cytosol] + H+ [cytosol] + Phosphate [cytosol] + Phosphatidylglycerol (ditetradecanoyl, n-C14:0) [periplasm]. Phosphatidylglycerol transport via ABC system (n-C14:0, periplasm), encoded by WP_034516457.1 or WP_084551324.1.
- ATP [cytosol] + H2O [cytosol] + Phosphatidylglycerol (ditetradec-7-enoyl, n-C14:1) [cytosol] => ADP [cytosol] + H+ [cytosol] + Phosphate [cytosol] + Phosphatidylglycerol (ditetradec-7-enoyl, n-C14:1) [periplasm]. Phosphatidylglycerol transport via ABC system (n-C14:1, periplasm), encoded by WP_034516457.1 or WP_084551324.1.
- ATP [cytosol] + H2O [cytosol] + Phosphatidylglycerol (dihexadecanoyl, n-C16:0) [cytosol] => ADP [cytosol] + H+ [cytosol] + Phosphate [cytosol] + Phosphatidylglycerol (dihexadecanoyl, n-C16:0) [periplasm]. Phosphatidylglycerol transport via ABC system (n-C16:0, periplasm), encoded by WP_034516457.1 or WP_084551324.1.
- ATP [cytosol] + H2O [cytosol] + Phosphatidylglycerol (dihexadec-9-enoyl, n-C16:1) [cytosol] => ADP [cytosol] + H+ [cytosol] + Phosphate [cytosol] + Phosphatidylglycerol (dihexadec-9-enoyl, n-C16:1) [periplasm]. Phosphatidylglycerol transport via ABC system (n-C16:1, periplasm), encoded by WP_034516457.1 or WP_084551324.1.
- ATP [cytosol] + H2O [cytosol] + Phosphatidylglycerol (dioctadecanoyl, n-C18:0) [cytosol] => ADP [cytosol] + H+ [cytosol] + Phosphate [cytosol] + Phosphatidylglycerol (dioctadecanoyl, n-C18:0) [periplasm]. Phosphatidylglycerol transport via ABC system (n-C18:0, periplasm), encoded by WP_034516457.1 or WP_084551324.1.
- ATP [cytosol] + H2O [cytosol] + Phosphatidylglycerol (dioctadec-11-enoyl, n-C18:1) [cytosol] => ADP [cytosol] + H+ [cytosol] + Phosphate [cytosol] + Phosphatidylglycerol (dioctadec-11-enoyl, n-C18:1) [periplasm]. Phosphatidylglycerol transport via ABC system (n-C18:1, periplasm), encoded by WP_034516457.1 or WP_084551324.1.
- ATP [cytosol] + H2O [cytosol] + Phosphatidylglycerophosphate (ditetradec-7-enoyl, n-C14:1) [cytosol] => ADP [cytosol] + H+ [cytosol] + Phosphate [cytosol] + Phosphatidylglycerophosphate (ditetradec-7-enoyl, n-C14:1) [periplasm]. Phosphatidylglycerophosphate transport via ABC system (n-C14:1, periplasm), encoded by WP_034516457.1 or WP_084551324.1.
- ATP [cytosol] + H2O [cytosol] + Phosphatidylglycerophosphate (dihexadecanoyl, n-C16:0) [cytosol] => ADP [cytosol] + H+ [cytosol] + Phosphate [cytosol] + Phosphatidylglycerophosphate (dihexadecanoyl, n-C16:0) [periplasm]. Phosphatidylglycerophosphate transport via ABC system (n-C16:0, periplasm), encoded by WP_026405865.1 or WP_034516457.1 or WP_084551324.1.
- ATP [cytosol] + H2O [cytosol] + Phosphatidylglycerophosphate (dihexadec-9-enoyl, n-C16:1) [cytosol] => ADP [cytosol] + H+ [cytosol] + Phosphate [cytosol] + Phosphatidylglycerophosphate (dihexadec-9-enoyl, n-C16:1) [periplasm]. Phosphatidylglycerophosphate transport via ABC system (n-C16:1, periplasm), encoded by WP_026405865.1 or WP_034516457.1 or WP_084551324.1.
- ATP [cytosol] + H2O [cytosol] + Phosphatidylglycerophosphate (dioctadecanoyl, n-C18:0) [cytosol] => ADP [cytosol] + H+ [cytosol] + Phosphate [cytosol] + Phosphatidylglycerophosphate (dioctadecanoyl, n-C18:0) [periplasm]. Phosphatidylglycerophosphate transport via ABC system (n-C18:0, periplasm), encoded by WP_026405865.1 or WP_034516457.1 or WP_084551324.1.
- ATP [cytosol] + H2O [cytosol] + Phosphatidylglycerophosphate (dioctadec-11-enoyl, n-C18:1) [cytosol] => ADP [cytosol] + H+ [cytosol] + Phosphate [cytosol] + Phosphatidylglycerophosphate (dioctadec-11-enoyl, n-C18:1) [periplasm]. Phosphatidylglycerophosphate transport via ABC system (n-C18:1, periplasm), encoded by WP_026405865.1 or WP_034516457.1 or WP_084551324.1.
- ATP [cytosol] + H2O [cytosol] + Protoheme [cytosol] => ADP [cytosol] + H+ [cytosol] + Phosphate [cytosol] + Protoheme [periplasm]. Protoheme transport via ABC system (periplasm) (EC 3.6.3.41), no gene assigned.
- H2O [cytosol] + Diphosphate [cytosol] => 2 Phosphate [cytosol] + H+ [periplasm]. Inorganic diphosphatase (one proton translocation) (periplasm) (EC 3.6.1.1), encoded by WP_051300784.1.
- H+ [periplasm] + Propionate (n-C3:0) [periplasm] => H+ [cytosol] + Propionate (n-C3:0) [cytosol]. H+/Propionate symporter (periplasm), encoded by WP_026405140.1.
- Sodium [periplasm] + Propionate (n-C3:0) [periplasm] => Sodium [cytosol] + Propionate (n-C3:0) [cytosol]. Na+/Propionate symporter (periplasm), encoded by WP_026405140.1.
- ATP [cytosol] + H2O [cytosol] + L-Prolinylglycine [periplasm] => ADP [cytosol] + H+ [cytosol] + Phosphate [cytosol] + L-Prolinylglycine [cytosol]. L-Prolinylglycine (Pro-Gly) transport via ABC system (periplasm), encoded by (WP_026402312.1 and WP_026402804.1 and WP_026404129.1 and WP_026405960.1 and WP_084550775.1) or (WP_026402312.1 and WP_026402804.1 and WP_026404129.1 and WP_026406198.1 and WP_084550775.1).
- H+ [periplasm] + L-Proline [periplasm] <=> H+ [cytosol] + L-Proline [cytosol]. L-proline reversible transport via proton symport (periplasm), encoded by WP_051300219.1.
- ATP [cytosol] + H2O [cytosol] + Putrescine [periplasm] => ADP [cytosol] + H+ [cytosol] + Phosphate [cytosol] + Putrescine [cytosol]. Putrescine transport via ABC system (periplasm) (EC 3.6.3.31), encoded by WP_026405189.1.
- P-methyltoluene [periplasm] <=> P-methyltoluene [cytosol]. P XYLtpp, no gene assigned.
- Sodium [periplasm] + Pyruvate [periplasm] => Sodium [cytosol] + Pyruvate [cytosol]. Pyruvate transport via sodium symport, encoded by WP_026405140.1.
- ATP [cytosol] + H2O [cytosol] + D-Ribose [periplasm] => ADP [cytosol] + H+ [cytosol] + Phosphate [cytosol] + D-Ribose [cytosol]. D-ribose transport via ABC system (periplasm) (EC 3.6.3.17), encoded by WP_026404643.1.
- ATP [cytosol] + H2O [cytosol] + Salmochelin-S4 [cytosol] => ADP [cytosol] + H+ [cytosol] + Phosphate [cytosol] + Salmochelin-S4 [periplasm]. Salmochelin S4 transport via ABC system periplasm, encoded by WP_026405865.1.
- Phosphoenolpyruvate [cytosol] + Salicin [periplasm] => Pyruvate [cytosol] + Salicin 6-phosphate [cytosol]. Salicin transport via PEPPyr  periplasm, no gene assigned.
- H+ [periplasm] + Shikimate [periplasm] => H+ [cytosol] + Shikimate [cytosol]. Shikimate transport in via proton symport (periplasm), encoded by WP_034518846.1.
- Spermidine [cytosol] + H+ [periplasm] => H+ [cytosol] + Spermidine [periplasm]. Spermidine transport out via proton antiport (periplasm), encoded by (WP_026402761.1 and WP_026403071.1) or (WP_026402761.1 and WP_026403072.1).
- D-tartrate [periplasm] <=> D-tartrate [cytosol]. D Tartrate facilitated transport periplasm, no gene assigned.
- ATP [cytosol] + H2O [cytosol] + Taurine [periplasm] => ADP [cytosol] + H+ [cytosol] + Phosphate [cytosol] + Taurine [cytosol]. Taurine transport via ABC system (periplasm) (EC 3.6.3.36), encoded by WP_026401581.1 and WP_026404936.1 and WP_084551020.1.
- H+ [periplasm] + 4-Hydroxybenzoate [periplasm] <=> 4-Hydroxybenzoate [cytosol] + H+ [cytosol]. UHBZ1t LPAREN pp RPAREN, encoded by WP_051301592.1.
- H+ [periplasm] + Uracil [periplasm] => H+ [cytosol] + Uracil [cytosol]. Uracil transport in via proton symport (periplasm), encoded by WP_034521350.1.
- Urea [periplasm] <=> Urea [cytosol]. Urea transport via facilitate diffusion (periplasm), encoded by WP_026406158.1 or WP_084550209.1.
- ATP [cytosol] + H2O [cytosol] + L-Valine [periplasm] => ADP [cytosol] + H+ [cytosol] + Phosphate [cytosol] + L-Valine [cytosol]. L-valine transport via ABC system (periplasm), encoded by (WP_026403386.1 and WP_026406253.1 and WP_051301580.1 and WP_064743796.1 and WP_084551196.1) or (WP_026405888.1 and WP_051301543.1 and WP_051301580.1 and WP_084550552.1 and WP_084551196.1).
- H+ [periplasm] + Vanillate [periplasm] <=> H+ [cytosol] + Vanillate [cytosol]. Vanillateproton symport transport, no gene assigned.
- H+ [periplasm] + L-Xylulose [periplasm] => H+ [cytosol] + L-Xylulose [cytosol]. L-xylulose transport in via proton symport (periplasm), no gene assigned.
- L-Arabinose [periplasm] + H+ [periplasm] <=> L-Arabinose [cytosol] + H+ [cytosol]. L-arabinose transport via proton symport (periplasm), encoded by WP_026401582.1.
- L-Arabinose [cytosol] + H+ [periplasm] => H+ [cytosol] + L-Arabinose [periplasm]. L-arabinose transport via proton antiport (periplasm), encoded by WP_026404096.1.
- H+ [periplasm] + Arsenate [periplasm] <=> Arsenate [cytosol] + H+ [cytosol]. Arsenate reversible transport via symport (periplasm), encoded by WP_026404433.1.
- Arsenate [cytosol] + Sodium [periplasm] => Sodium [cytosol] + Arsenate [periplasm]. Arsenate transporter via sodium antiport (periplasm), encoded by WP_026403493.1.
- ATP [cytosol] + H2O [cytosol] + L-Cysteine [periplasm] => ADP [cytosol] + L-Cysteine [cytosol] + H+ [cytosol] + Phosphate [cytosol]. L-cysteine uptake via ABC system (periplasm) (EC 3.6.3.21), encoded by WP_026405911.1 and WP_034516901.1 and WP_051300286.1.
- L-Cysteine [cytosol] => L-Cysteine [periplasm]. L-cysteine export via facilitated transport, encoded by WP_051301573.1.
- H+ [periplasm] + D Arabinose [periplasm] => H+ [cytosol] + D Arabinose [cytosol]. D-arabinose transport via proton symport (periplasm), encoded by WP_026401582.1.
- H+ [periplasm] + D Arabinose [cytosol] => H+ [cytosol] + D Arabinose [periplasm]. D-arabinose transport via proton antiport (periplasm), encoded by WP_026404096.1 or WP_051301252.1.
- ATP [cytosol] + Reduced glutathione [cytosol] + H2O [cytosol] => ADP [cytosol] + H+ [cytosol] + Phosphate [cytosol] + Reduced glutathione [periplasm]. Glutathione export via ABC system (cytoplasm to periplasm), no gene assigned.
- ATP [cytosol] + H2O [cytosol] + Reduced glutathione [periplasm] => ADP [cytosol] + Reduced glutathione [cytosol] + H+ [cytosol] + Phosphate [cytosol]. Reduced glutathione via ABC system (periplasm), encoded by WP_026402314.1 and WP_026405960.1 and WP_064743770.1 and WP_084550988.1.
- ATP [cytosol] + H2O [cytosol] + L-Lysine [periplasm] => ADP [cytosol] + H+ [cytosol] + L-Lysine [cytosol] + Phosphate [cytosol]. L-lysine transport via ABC system (periplasm) (EC 3.6.3.21), encoded by WP_034516901.1 and WP_051300286.1.
- L-Lysine [cytosol] + H+ [periplasm] => H+ [cytosol] + L-Lysine [periplasm]. L-lysine transport out via proton antiport (cytoplasm to periplasm), encoded by WP_026404097.1.
- H+ [periplasm] + Melibiose [periplasm] => H+ [cytosol] + Melibiose [cytosol]. Melibiose transport in via symport (periplasm), encoded by WP_034517814.1.
- Melibiose [cytosol] + H+ [periplasm] => H+ [cytosol] + Melibiose [periplasm]. Melibiose transport in via antiport (periplasm), encoded by WP_026404096.1.
- ATP [cytosol] + H2O [cytosol] + L-Threonine [periplasm] => ADP [cytosol] + H+ [cytosol] + Phosphate [cytosol] + L-Threonine [cytosol]. L-threonine transport via ABC system (periplasm), encoded by WP_026405888.1 and WP_051301543.1 and WP_051301580.1 and WP_084550552.1 and WP_084551196.1.
- L-Threonine [cytosol] + H+ [periplasm] => H+ [cytosol] + L-Threonine [periplasm]. L-threonine efflux transport via proton antiport (periplasm), encoded by WP_026406043.1.